Organism: Succinivibrio dextrinosolvens DSM 3072. Proteins placed by automatic annotation (unreviewed entries).

Sub-pathway: pyridoxal 5'-phosphate from pyridoxine 5'-phosphate
Step 1 of 1: pyridoxal 5'-phosphate synthase (EC 1.4.3.5). Genes: pdxH (SAMN02745213_02166, A0A1T4VW56)
  pyridoxine 5'-phosphate + O2 = pyridoxal 5'-phosphate + H2O2 [RHEA:15149]
  pyridoxamine 5'-phosphate + O2 + H2O = pyridoxal 5'-phosphate + H2O2 + NH4(+) [RHEA:15817]

Pathway: pyridoxal 5'-phosphate salvage (cofactor metabolism) in Succinivibrio dextrinosolvens DSM 3072.
